Organism: Bacteroides reticulotermitis JCM 10512. Proteins placed by automatic annotation (unreviewed entries).

Sub-pathway: AMP from IMP
Step 1 of 2: adenylosuccinate synthase (EC 6.3.4.4). Genes: purA (JCM10512_4780, W4UYE1)
  IMP + L-aspartate + GTP = N(6)-(1,2-dicarboxyethyl)-AMP + GDP + phosphate + 2 H(+) [RHEA:15753]
Step 2 of 2: adenylosuccinate lyase (EC 4.3.2.2). Genes: JCM10512_429 (W4UN19)
  N(6)-(1,2-dicarboxyethyl)-AMP = fumarate + AMP [RHEA:16853]
  (2S)-2-[5-amino-1-(5-phospho-beta-D-ribosyl)imidazole-4-carboxamido]succinate = 5-amino-1-(5-phospho-beta-D-ribosyl)imidazole-4-carboxamide + fumarate [RHEA:23920]

Pathway: AMP biosynthesis via de novo pathway (purine metabolism) in Bacteroides reticulotermitis JCM 10512.
